MapMan bin: Protein modification > targeting peptide maturation > plastid > plastidic signal peptidase (PLSP/TPP)
Species: Secale cereale
Database: MapMan bin assignment (PLAZA 5.0)
Identifier: 18.11.3.4
Parent bin: Protein modification > targeting peptide maturation > plastid

Genes assigned to this bin (4):
GWHGASIY038713 GWHGASIY034494 GWHGASIY028447 GWHGASIY037000
